Organism: Oryza sativa Japonica Group
Source: PlantRegMap (part 2 of 2)
Method: promoter motif matches that lie in conserved elements or pass the FunTFBS conservation filter

Targets with a motif in a conserved element, continued:
LOC_Os10g27174, LOC_Os07g42800, LOC_Os04g02670, LOC_Os03g53780, LOC_Os12g07670, LOC_Os11g19810, LOC_Os01g03940, LOC_Os03g32630, LOC_Os12g38300, LOC_Os01g70920, LOC_Os02g16600, LOC_Os01g64690, LOC_Os01g54990, LOC_Os12g08220, LOC_Os07g10400, LOC_Os12g39340, LOC_Os07g38100, LOC_Os07g31720, LOC_Os03g22890, LOC_Os02g53130, LOC_Os01g04730, LOC_Os03g05040, LOC_Os03g19040, LOC_Os12g07140, LOC_Os12g02880,
LOC_Os03g13550, LOC_Os03g55930, LOC_Os02g32460, LOC_Os12g31800, LOC_Os12g37415, LOC_Os06g22150, LOC_Os11g01890, LOC_Os03g15900, LOC_Os09g02530, LOC_Os05g44020, LOC_Os04g58790, LOC_Os08g02690, LOC_Os08g33920, LOC_Os09g03580, LOC_Os08g31660, LOC_Os06g36250, LOC_Os06g10810, LOC_Os01g34080, LOC_Os05g11620, LOC_Os05g32850, LOC_Os06g11180, LOC_Os05g02010, LOC_Os07g17780, LOC_Os02g08190, LOC_Os12g41820,
LOC_Os03g44500, LOC_Os02g01930, LOC_Os03g20560, LOC_Os05g50840, LOC_Os03g08410, LOC_Os04g38930, LOC_Os01g39840, LOC_Os06g47320, LOC_Os09g36690, LOC_Os11g02640, LOC_Os06g36940, LOC_Os03g55784, LOC_Os03g02410, LOC_Os06g47890, LOC_Os04g35760, LOC_Os07g39430, LOC_Os02g02950, LOC_Os02g03730, LOC_Os03g38520, LOC_Os04g46370, LOC_Os02g58300, LOC_Os09g36510, LOC_Os01g08790, LOC_Os05g41300, LOC_Os12g10240,
LOC_Os01g18790, LOC_Os09g36180, LOC_Os04g09450, LOC_Os01g36690, LOC_Os02g40430, LOC_Os10g40070, LOC_Os07g46800, LOC_Os10g42100, LOC_Os08g24760, LOC_Os09g24560, LOC_Os12g39830, LOC_Os02g09880, LOC_Os10g03430, LOC_Os05g46220, LOC_Os02g33830, LOC_Os02g06880, LOC_Os01g39134, LOC_Os06g14750, LOC_Os01g53500, LOC_Os10g17470, LOC_Os07g37220, LOC_Os02g48650, LOC_Os03g06340, LOC_Os02g39950, LOC_Os03g11130,
LOC_Os07g34740, LOC_Os03g30670, LOC_Os06g13680, LOC_Os03g07800, LOC_Os01g65600, LOC_Os09g32250, LOC_Os03g55450, LOC_Os12g41620, LOC_Os10g32780, LOC_Os06g39880, LOC_Os03g30160, LOC_Os05g08414, LOC_Os05g02760, LOC_Os06g12940, LOC_Os07g34130, LOC_Os02g48470, LOC_Os04g49739, LOC_Os01g51230, LOC_Os10g22580, LOC_Os02g44900, LOC_Os10g42950, LOC_Os01g68545, LOC_Os01g01030, LOC_Os08g25770, LOC_Os02g51050,
LOC_Os10g06670, LOC_Os07g30620, LOC_Os08g02130, LOC_Os08g33460, LOC_Os08g13850, LOC_Os08g36410, LOC_Os02g44470, LOC_Os08g28750, LOC_Os03g19020, LOC_Os03g46200, LOC_Os12g35580, LOC_Os07g46750, LOC_Os05g05220, LOC_Os06g04000, LOC_Os07g33630, LOC_Os10g11320, LOC_Os10g08850, LOC_Os04g17120, LOC_Os04g47640, LOC_Os04g44670, LOC_Os04g33480, LOC_Os02g33610, LOC_Os02g18620, LOC_Os09g20490, LOC_Os07g38360,
LOC_Os09g27030, LOC_Os02g42470, LOC_Os01g37920, LOC_Os06g04150, LOC_Os09g21520, LOC_Os08g31110, LOC_Os03g22320, LOC_Os05g39520, LOC_Os02g09690, LOC_Os03g61019, LOC_Os03g02390, LOC_Os04g54420, LOC_Os04g41300, LOC_Os01g44250, LOC_Os12g07450, LOC_Os03g20190, LOC_Os03g19030, LOC_Os11g16850, LOC_Os08g02080, LOC_Os06g51160, LOC_Os07g03190, LOC_Os07g34570, LOC_Os04g01980, LOC_Os02g33850, LOC_Os01g10880,
LOC_Os06g46870, LOC_Os04g17130, LOC_Os05g34040, LOC_Os03g53250, LOC_Os01g08280, LOC_Os10g27120, LOC_Os05g19280, LOC_Os01g67570, LOC_Os09g25314, LOC_Os08g41740, LOC_Os05g28280, LOC_Os01g46270, LOC_Os03g05160, LOC_Os11g26160, LOC_Os01g19480, LOC_Os12g42140, LOC_Os11g12800, LOC_Os06g13010, LOC_Os02g35160, LOC_Os11g40090, LOC_Os01g12464, LOC_Os09g20560, LOC_Os11g38920, LOC_Os11g29810, LOC_Os09g31522,
LOC_Os12g17550, LOC_Os12g39350, LOC_Os11g20500, LOC_Os01g07610, LOC_Os02g46962, LOC_Os07g08120, LOC_Os03g33570, LOC_Os02g55140, LOC_Os04g33770, LOC_Os09g21040, LOC_Os05g07130, LOC_Os05g02820, LOC_Os01g58230, LOC_Os04g55120, LOC_Os03g46530, LOC_Os03g60920, LOC_Os07g44190, LOC_Os02g07420, LOC_Os06g47570, LOC_Os01g61370, LOC_Os05g11870, LOC_Os02g09590, LOC_Os09g20850, LOC_Os03g10220, LOC_Os07g10590,
LOC_Os07g38540, LOC_Os08g15170, LOC_Os05g07900, LOC_Os06g45800, LOC_Os08g04440, LOC_Os01g02860, LOC_Os01g61830, LOC_Os02g57180, LOC_Os07g12110, LOC_Os02g52140, LOC_Os03g06900, LOC_Os06g08110, LOC_Os08g38910, LOC_Os02g09530, LOC_Os01g68524, LOC_Os12g32380, LOC_Os06g44150, LOC_Os03g43420, LOC_Os01g16550, LOC_Os04g48140, LOC_Os06g19380, LOC_Os12g40260, LOC_Os02g46710, LOC_Os03g07340, LOC_Os05g50220,
LOC_Os03g46650, LOC_Os04g54410, LOC_Os01g50930, LOC_Os04g39160, LOC_Os03g10420, LOC_Os10g23840, LOC_Os01g13730, LOC_Os11g04050, LOC_Os04g51360, LOC_Os08g06230, LOC_Os10g19330, LOC_Os02g56950, LOC_Os03g43850, LOC_Os02g46320, LOC_Os09g31060, LOC_Os01g40980, LOC_Os02g03140, LOC_Os02g31150, LOC_Os03g32526, LOC_Os02g03250, LOC_Os07g32440, LOC_Os09g09210, LOC_Os06g42810, LOC_Os07g38160, LOC_Os01g05860,
LOC_Os02g01760, LOC_Os06g14450, LOC_Os09g39594, LOC_Os07g38900, LOC_Os07g12320, LOC_Os04g52130, LOC_Os03g26250, LOC_Os01g66000, LOC_Os06g24500, LOC_Os02g50370, LOC_Os01g42800, LOC_Os03g62110, LOC_Os04g39260, LOC_Os03g19275, LOC_Os02g56210, LOC_Os07g30860, LOC_Os05g50930, LOC_Os10g26650, LOC_Os07g41330, LOC_Os07g02300, LOC_Os10g30860, LOC_Os03g59160, LOC_Os01g65330, LOC_Os01g66200, LOC_Os01g43390,
LOC_Os02g56020, LOC_Os03g22450, LOC_Os09g27370, LOC_Os01g45900, LOC_Os07g36090, LOC_Os06g49870, LOC_Os11g17040, LOC_Os03g30460, LOC_Os02g13900, LOC_Os01g29488, LOC_Os05g49890, LOC_Os10g09240, LOC_Os04g42280, LOC_Os12g06570, LOC_Os01g42710, LOC_Os12g05170, LOC_Os02g09150, LOC_Os01g58510, LOC_Os01g55900, LOC_Os04g36770, LOC_Os01g55890, LOC_Os07g41570, LOC_Os04g42430, LOC_Os01g49460, LOC_Os07g01930,
LOC_Os03g56250, LOC_Os03g08940, LOC_Os04g51270, LOC_Os09g28610, LOC_Os04g38330, LOC_Os10g20235, LOC_Os08g35700, LOC_Os06g24390, LOC_Os03g15560, LOC_Os03g49450, LOC_Os05g40300, LOC_Os03g16900, LOC_Os11g19180, LOC_Os02g56690, LOC_Os02g06500, LOC_Os02g07770, LOC_Os08g17680, LOC_Os01g69090, LOC_Os03g64370, LOC_Os04g56710, LOC_Os02g58090, LOC_Os12g24170, LOC_Os02g45880, LOC_Os10g32880, LOC_Os07g07709,
LOC_Os03g38800, LOC_Os07g44700, LOC_Os02g32930, LOC_Os06g51140, LOC_Os08g02410, LOC_Os02g01200, LOC_Os02g33720, LOC_Os06g36170, LOC_Os11g07500, LOC_Os04g51630, LOC_Os02g09800, LOC_Os01g68710, LOC_Os05g30010, LOC_Os07g49390, LOC_Os02g02850, LOC_Os04g37690, LOC_Os02g03970, LOC_Os02g56200, LOC_Os10g08590, LOC_Os02g02350, LOC_Os02g57990, LOC_Os02g03310, LOC_Os03g54980, LOC_Os12g37920, LOC_Os08g29150,
LOC_Os08g35180, LOC_Os01g12550, LOC_Os07g12810, LOC_Os03g10260, LOC_Os09g36820, LOC_Os11g27530, LOC_Os01g08960, LOC_Os01g64880, LOC_Os09g20210, LOC_Os01g59510, LOC_Os02g48690, LOC_Os06g07140, LOC_Os11g16420, LOC_Os03g13030, LOC_Os07g44100, LOC_Os02g03575, LOC_Os02g11950, LOC_Os02g57020, LOC_Os12g08820, LOC_Os03g08700, LOC_Os02g49700, LOC_Os05g27820, LOC_Os07g37830, LOC_Os07g25710, LOC_Os09g26670,
LOC_Os05g07030, LOC_Os02g50210, LOC_Os08g31290, LOC_Os01g33070, LOC_Os03g59730, LOC_Os11g02800, LOC_Os04g31290, LOC_Os01g48140, LOC_Os09g20880, LOC_Os07g39590, ChrUn.fgenesh.gene.27, LOC_Os03g40540, LOC_Os09g31050, LOC_Os04g35650, LOC_Os02g01230, LOC_Os10g41692, LOC_Os03g61480, LOC_Os10g42090, LOC_Os06g22390, LOC_Os12g06650, LOC_Os01g55220, LOC_Os02g06560, LOC_Os08g37310, LOC_Os01g60180, LOC_Os10g02509,
LOC_Os06g04600, LOC_Os05g08920, LOC_Os03g07890, LOC_Os08g34750, LOC_Os03g63580, LOC_Os04g46620, LOC_Os12g29350, LOC_Os02g48660, LOC_Os03g27770, LOC_Os02g56770, LOC_Os03g18170, LOC_Os03g62420, LOC_Os01g17000, LOC_Os02g45090, LOC_Os06g10320, LOC_Os01g51620, LOC_Os02g49332, LOC_Os02g28810, LOC_Os02g40830, LOC_Os05g45920, LOC_Os10g37670, LOC_Os02g15760, LOC_Os03g53880, LOC_Os02g44200, LOC_Os06g51500,
LOC_Os03g14530, LOC_Os04g44590, LOC_Os08g16740, LOC_Os04g37960, LOC_Os03g20750, LOC_Os04g51700, LOC_Os01g12460, LOC_Os11g41540, LOC_Os01g27050, LOC_Os12g32820, LOC_Os01g70470, LOC_Os12g43590, LOC_Os03g54930, LOC_Os10g36260, LOC_Os07g01920, LOC_Os04g36750, LOC_Os08g05560, LOC_Os09g32080, LOC_Os04g46310, LOC_Os03g56241, LOC_Os01g66020, LOC_Os04g42990, LOC_Os09g12500, LOC_Os06g05860, LOC_Os03g53080,
LOC_Os01g56630, LOC_Os09g32190, LOC_Os02g58350, LOC_Os02g44670, LOC_Os03g10820, LOC_Os09g01360, LOC_Os01g56670, LOC_Os03g13750, LOC_Os03g30870, LOC_Os07g02280, LOC_Os11g06000, LOC_Os01g73950, LOC_Os07g46600, LOC_Os05g06014, LOC_Os09g28019, LOC_Os03g22900, LOC_Os02g04270, LOC_Os09g27980, LOC_Os10g37410, LOC_Os05g50160, LOC_Os05g07270, LOC_Os11g29230, LOC_Os02g36360, LOC_Os11g07290, LOC_Os08g03450,
LOC_Os02g14620, LOC_Os01g68450, LOC_Os02g07450, LOC_Os01g16230, LOC_Os01g15260, LOC_Os02g02270, LOC_Os06g35470, LOC_Os02g43380, LOC_Os03g11890, LOC_Os03g25130, LOC_Os10g33240, LOC_Os05g38860, LOC_Os08g34870, LOC_Os12g32374, LOC_Os03g02480, LOC_Os03g21530, LOC_Os03g10460, LOC_Os05g25070, LOC_Os05g06460, LOC_Os05g48620, LOC_Os11g40390, LOC_Os06g30230, LOC_Os06g05350, LOC_Os03g14410, LOC_Os12g09080,
LOC_Os06g11420, LOC_Os12g37720, LOC_Os05g41250, LOC_Os03g27460, LOC_Os04g44540, LOC_Os09g04490, LOC_Os11g37400, LOC_Os07g40320, LOC_Os09g26480, LOC_Os02g39330, LOC_Os09g27850, LOC_Os10g32860, LOC_Os09g25600, LOC_Os06g07090, LOC_Os09g08430, LOC_Os04g38000, LOC_Os07g08170, LOC_Os06g45770, LOC_Os05g23430, LOC_Os11g08880, LOC_Os10g17454, LOC_Os11g08940, LOC_Os09g09460, LOC_Os01g68370, LOC_Os02g01380,
LOC_Os10g32300, LOC_Os01g07080, LOC_Os08g42550, LOC_Os03g26070, LOC_Os08g44960, LOC_Os02g53790, LOC_Os07g16330, LOC_Os06g08620, LOC_Os08g35470, LOC_Os05g48422, LOC_Os01g47620, LOC_Os03g56300, LOC_Os05g33320, LOC_Os05g16640, LOC_Os02g32420, LOC_Os11g04330, LOC_Os08g05550, LOC_Os09g32025, LOC_Os02g12290, LOC_Os07g44050, LOC_Os12g41930, LOC_Os02g02310, LOC_Os03g05460, LOC_Os01g74120, LOC_Os10g39590,
LOC_Os05g03865, LOC_Os09g15810, LOC_Os04g46384, LOC_Os08g03550, LOC_Os01g21940, LOC_Os03g10060, LOC_Os01g65940, LOC_Os02g43810, LOC_Os06g12680, LOC_Os03g18980, LOC_Os07g29320, LOC_Os08g41840, LOC_Os08g39480, LOC_Os06g01860, LOC_Os06g39344, LOC_Os06g07620, LOC_Os07g02120, LOC_Os06g46240, LOC_Os02g42920, LOC_Os01g52390, LOC_Os04g22060, LOC_Os09g07120, LOC_Os09g25590, LOC_Os01g12940, LOC_Os05g42120,
LOC_Os03g57190, LOC_Os03g60360, LOC_Os03g47930, LOC_Os04g47700, LOC_Os06g08760, LOC_Os05g43374, LOC_Os03g60240, LOC_Os02g49810, LOC_Os02g50290, LOC_Os01g54900, LOC_Os06g40740, LOC_Os02g43490, LOC_Os02g39140, LOC_Os02g24720, LOC_Os01g48810, LOC_Os02g35240, LOC_Os01g32560, LOC_Os05g35860, LOC_Os01g67750, LOC_Os02g40420, LOC_Os09g22550, LOC_Os09g31990, LOC_Os01g14130, LOC_Os02g35900, LOC_Os03g15290,
LOC_Os06g45220, LOC_Os06g10940, LOC_Os02g31040, LOC_Os02g33140, LOC_Os10g35000, LOC_Os06g05740, LOC_Os07g37340, LOC_Os03g25110, LOC_Os12g01420, LOC_Os06g14620, LOC_Os02g52880, LOC_Os05g50650, LOC_Os01g04630, LOC_Os02g56910, LOC_Os04g30780, LOC_Os05g41530, LOC_Os11g07030, LOC_Os02g16500, LOC_Os08g02590, LOC_Os10g41430, LOC_Os04g25960, LOC_Os03g19400, LOC_Os05g09520, LOC_Os07g47300, LOC_Os07g31340,
LOC_Os04g34170, LOC_Os07g37240, LOC_Os10g30156, LOC_Os06g01180, LOC_Os01g64920, LOC_Os07g08180, LOC_Os11g40230, LOC_Os01g09460, LOC_Os03g11690, LOC_Os04g35080, LOC_Os04g45810, LOC_Os03g62070, LOC_Os12g38620, LOC_Os04g08060, LOC_Os09g19640, LOC_Os09g27240, LOC_Os10g36610, LOC_Os04g01290, LOC_Os02g44480, LOC_Os01g54910, LOC_Os11g08740, LOC_Os04g40900, LOC_Os09g39590, LOC_Os10g42404, LOC_Os04g51960,
LOC_Os01g08580, LOC_Os12g34500, LOC_Os10g25210, LOC_Os01g67720, LOC_Os03g44300, LOC_Os01g61700, LOC_Os02g11030, LOC_Os07g03260, LOC_Os01g40050, LOC_Os02g43600, LOC_Os01g40640, LOC_Os12g40460, LOC_Os02g27960, LOC_Os08g45190, LOC_Os03g61470, LOC_Os03g50570, LOC_Os02g15360, LOC_Os06g10840, LOC_Os03g55730, LOC_Os03g60780, LOC_Os02g35530, LOC_Os12g40770, LOC_Os11g29700, LOC_Os04g57150, LOC_Os04g44710,
LOC_Os01g69980, LOC_Os06g14406, LOC_Os10g30640, LOC_Os08g41350, LOC_Os10g39610, LOC_Os05g34730, LOC_Os10g34990, LOC_Os12g23520, LOC_Os08g14900, LOC_Os02g26260, LOC_Os05g03030, LOC_Os01g39870, LOC_Os01g07590, LOC_Os10g42540, LOC_Os04g33110, LOC_Os07g03160, LOC_Os09g36930, LOC_Os04g44560, LOC_Os03g08800, LOC_Os07g35860, LOC_Os06g51029, LOC_Os06g35900, LOC_Os05g45560, LOC_Os02g39180, LOC_Os03g04410,
LOC_Os07g05700, LOC_Os09g14580, LOC_Os02g15310, LOC_Os02g38240, LOC_Os06g47290, LOC_Os01g17065, LOC_Os03g05420, LOC_Os07g43540, LOC_Os10g34884, LOC_Os02g33860, LOC_Os12g24620, LOC_Os08g01840, LOC_Os12g41610, LOC_Os12g05640, LOC_Os03g62100, LOC_Os02g30050, LOC_Os06g15330, LOC_Os05g49130, LOC_Os01g08430, LOC_Os06g07160, LOC_Os10g07420, LOC_Os11g13850, LOC_Os02g34400, LOC_Os06g47350, LOC_Os08g22354,
LOC_Os05g34220, LOC_Os03g11140, LOC_Os06g40120, LOC_Os04g02690, LOC_Os04g04330, LOC_Os03g52475, LOC_Os03g25820, LOC_Os09g31482, LOC_Os03g04750, LOC_Os05g22970, LOC_Os10g27450, LOC_Os04g39050, LOC_Os04g51280, LOC_Os03g61130, LOC_Os03g13480, LOC_Os01g01369, LOC_Os02g47650, LOC_Os06g33170, LOC_Os03g16480, LOC_Os02g56540, LOC_Os08g06344, LOC_Os10g34470, LOC_Os02g03880, LOC_Os05g49150, LOC_Os05g41640,
LOC_Os12g30620, LOC_Os03g42490, LOC_Os03g14810, LOC_Os03g05520, LOC_Os07g15570, LOC_Os03g63700, LOC_Os04g16670, LOC_Os03g55090, LOC_Os01g48490, LOC_Os03g50300, LOC_Os06g13650, LOC_Os05g46290, LOC_Os07g08780, LOC_Os06g33510, LOC_Os01g12690, LOC_Os02g54690, LOC_Os08g06474, LOC_Os01g62770, LOC_Os03g44880, LOC_Os02g58500, LOC_Os02g13360, LOC_Os05g38390, LOC_Os05g05370, LOC_Os02g03000, LOC_Os05g47830,
LOC_Os06g06740, LOC_Os08g06040, LOC_Os08g21330, LOC_Os01g64790, LOC_Os12g07880, LOC_Os10g42080, LOC_Os07g46370, LOC_Os05g45610, LOC_Os12g42150, LOC_Os02g50760, LOC_Os05g05860, LOC_Os01g34330, LOC_Os01g16100, LOC_Os12g36980, LOC_Os03g07540, LOC_Os02g49650, LOC_Os11g02200, LOC_Os03g23030, LOC_Os11g08590, LOC_Os11g05370, LOC_Os01g59520, LOC_Os08g35750, LOC_Os03g45410, LOC_Os04g43140, LOC_Os11g13940,
LOC_Os05g48360, LOC_Os05g26660, LOC_Os12g38230, LOC_Os02g58200, LOC_Os01g69210, LOC_Os02g48280, LOC_Os01g33490, LOC_Os07g40760, LOC_Os12g30555, LOC_Os05g48370, LOC_Os03g55330, LOC_Os08g36760, LOC_Os09g12600, LOC_Os04g54930, LOC_Os07g46300, LOC_Os04g50990, LOC_Os02g17250, LOC_Os05g38580, LOC_Os02g46350, LOC_Os03g04930, LOC_Os09g38755, LOC_Os06g50970, LOC_Os02g17370, LOC_Os09g24840, LOC_Os04g33280,
LOC_Os03g53500, LOC_Os06g40790, LOC_Os03g63420, LOC_Os11g16560, LOC_Os07g47380, LOC_Os04g40040, LOC_Os02g30460, LOC_Os05g01920, LOC_Os02g54710, LOC_Os02g52030, LOC_Os01g56590, LOC_Os10g42500, LOC_Os05g34770, LOC_Os12g09610, LOC_Os02g55160, LOC_Os05g45280, LOC_Os02g57210, LOC_Os11g06590, LOC_Os01g66240, LOC_Os02g53440, LOC_Os09g29800, LOC_Os10g14814, LOC_Os09g20430, LOC_Os09g29080, LOC_Os11g40080,
LOC_Os12g37490, LOC_Os01g48770, LOC_Os07g05680, LOC_Os03g21520, LOC_Os03g18590, LOC_Os02g03930, LOC_Os11g02964, LOC_Os07g43420, LOC_Os07g38150, LOC_Os01g50430, LOC_Os02g48790, LOC_Os02g06340, LOC_Os02g52380, LOC_Os02g10380, LOC_Os01g10010, LOC_Os12g34840, LOC_Os06g36210, LOC_Os06g48660, LOC_Os04g53350, LOC_Os07g36200, LOC_Os02g46120, LOC_Os11g05290, LOC_Os12g10640, LOC_Os02g20970, LOC_Os10g41810,
LOC_Os05g05840, LOC_Os04g26870, LOC_Os03g52000, LOC_Os06g01370, LOC_Os04g43400, LOC_Os02g02390, LOC_Os07g07094, LOC_Os08g05540, LOC_Os02g10940, LOC_Os03g39380, LOC_Os10g38040, LOC_Os03g05630, LOC_Os09g11230, LOC_Os04g01130, LOC_Os09g34214, LOC_Os09g31140, LOC_Os01g65320, LOC_Os06g12780, LOC_Os01g31810, LOC_Os06g44380, LOC_Os03g04420, LOC_Os08g41420, LOC_Os01g03510, LOC_Os02g56565, LOC_Os02g10930,
LOC_Os07g33330, LOC_Os04g39650, LOC_Os08g34910, LOC_Os06g16980, LOC_Os08g09200, LOC_Os10g40810, LOC_Os12g13150, LOC_Os02g34570, LOC_Os05g22670, LOC_Os07g41260, LOC_Os07g46500, LOC_Os08g09100, LOC_Os06g20430, LOC_Os07g05580, LOC_Os06g02480, LOC_Os05g48960, LOC_Os06g38330, LOC_Os06g13220, LOC_Os03g04990, LOC_Os08g23730, LOC_Os03g56190, LOC_Os07g41800, LOC_Os03g22700, LOC_Os11g04070, LOC_Os05g08740,
LOC_Os12g38660, LOC_Os01g08510, LOC_Os02g41780, LOC_Os08g43040, LOC_Os09g29420, LOC_Os01g46250, LOC_Os03g31340, LOC_Os07g48950, LOC_Os09g09450, LOC_Os09g13600, LOC_Os03g15910, LOC_Os08g34120, LOC_Os07g42770, LOC_Os03g22780, LOC_Os01g60190, LOC_Os03g55140, LOC_Os03g46190, LOC_Os12g38400, LOC_Os04g14860, LOC_Os02g02580, LOC_Os02g43830, LOC_Os03g48390, LOC_Os08g23460, LOC_Os06g12530, LOC_Os07g45320,
LOC_Os01g67550, LOC_Os02g09890, LOC_Os01g73750, LOC_Os09g25050, LOC_Os02g48680, LOC_Os01g40950, LOC_Os03g01530, LOC_Os06g36930, LOC_Os12g18770, LOC_Os04g31190, LOC_Os03g05020, LOC_Os01g69140, LOC_Os10g32348, LOC_Os12g17840, LOC_Os02g57670, LOC_Os05g41510, LOC_Os01g16930, LOC_Os04g26890, LOC_Os02g50570, LOC_Os02g21640, LOC_Os12g01690, LOC_Os12g38310, LOC_Os09g28560, LOC_Os09g36100, LOC_Os12g09290,
LOC_Os03g62690, LOC_Os02g41590, LOC_Os04g52570, LOC_Os03g03610, LOC_Os03g52430, LOC_Os08g08220, LOC_Os07g48570, LOC_Os03g24290, LOC_Os03g11960, LOC_Os04g18800, LOC_Os04g55700, LOC_Os05g47630, LOC_Os02g37880, LOC_Os06g11430, LOC_Os06g36160, LOC_Os11g46150, LOC_Os09g32976, LOC_Os01g62650, LOC_Os01g51290, LOC_Os10g36350, LOC_Os05g45750, LOC_Os01g53190, LOC_Os01g61530, LOC_Os03g50420, LOC_Os08g30014,
LOC_Os07g12640, LOC_Os02g07350, LOC_Os05g41310, LOC_Os01g59070, LOC_Os03g24770, LOC_Os01g10870, LOC_Os01g59320, LOC_Os01g58850, LOC_Os03g03910, LOC_Os05g15360, LOC_Os03g50090, LOC_Os03g06910, LOC_Os04g33390, LOC_Os12g31640, LOC_Os02g49960, LOC_Os06g20030, LOC_Os06g20500, LOC_Os06g06080, LOC_Os11g11520, LOC_Os11g32280, LOC_Os08g36700, LOC_Os02g49360, LOC_Os03g23020, LOC_Os09g29990, LOC_Os01g69890,
LOC_Os05g05560, LOC_Os08g34640, LOC_Os03g62160, LOC_Os02g45470, LOC_Os02g55940, LOC_Os02g11940, LOC_Os07g09060, LOC_Os07g40930, LOC_Os06g12050, LOC_Os05g04620, LOC_Os08g39050, LOC_Os04g31820, LOC_Os08g07300, LOC_Os01g40140, LOC_Os02g58590, LOC_Os01g47660, LOC_Os03g59020, LOC_Os06g49120, LOC_Os01g38660, LOC_Os08g15080, LOC_Os11g26150, LOC_Os05g12808, LOC_Os04g52420, LOC_Os01g34390, LOC_Os01g46650,
LOC_Os09g26580, LOC_Os03g11040, LOC_Os12g34874, LOC_Os01g66230, LOC_Os01g12270, LOC_Os01g42040, LOC_Os09g08330, LOC_Os01g53170, LOC_Os01g36600, LOC_Os03g22180, LOC_Os05g11810, LOC_Os03g59560, LOC_Os02g54780, LOC_Os03g03110, LOC_Os02g01160, LOC_Os12g03800, LOC_Os02g38170, LOC_Os02g54500, LOC_Os08g25380, LOC_Os08g41480, LOC_Os07g28840, LOC_Os08g06870, LOC_Os10g05000, LOC_Os01g57910, LOC_Os02g04550,
LOC_Os01g42960, LOC_Os03g17450, LOC_Os06g27920, LOC_Os04g38630, LOC_Os12g08280, LOC_Os12g29670, LOC_Os02g39600, LOC_Os04g33115, LOC_Os02g50360, LOC_Os05g14900, LOC_Os03g24200, LOC_Os12g31380, LOC_Os10g40540, LOC_Os10g31864, LOC_Os02g14790, LOC_Os04g43370, LOC_Os11g02450, LOC_Os09g21420, LOC_Os07g05560, LOC_Os12g41670, LOC_Os07g01420, LOC_Os11g09140, LOC_Os03g32030, LOC_Os05g19590, LOC_Os06g03980,
LOC_Os03g09920, LOC_Os03g58470, LOC_Os04g56140, LOC_Os02g16560, LOC_Os01g51320, LOC_Os10g40200, LOC_Os01g63400, LOC_Os12g42090, LOC_Os08g07020, LOC_Os03g11220, LOC_Os12g08720, LOC_Os06g49530, LOC_Os01g11780, LOC_Os10g32980, LOC_Os10g36030, LOC_Os12g31560, LOC_Os10g05050, LOC_Os02g02360, LOC_Os11g07070, LOC_Os01g38030, LOC_Os01g12560, LOC_Os02g31980, LOC_Os11g13970, LOC_Os04g46894, LOC_Os03g59550,
LOC_Os09g27250, LOC_Os02g52460, LOC_Os10g02920, LOC_Os06g41600, LOC_Os01g08150, LOC_Os05g31290, LOC_Os07g23244, LOC_Os03g15590, LOC_Os01g53150, LOC_Os04g57370, LOC_Os02g27769, LOC_Os03g53510, LOC_Os02g39155, LOC_Os09g19880, LOC_Os12g04980, LOC_Os06g05250, LOC_Os02g55120, LOC_Os02g03620, LOC_Os01g10240, LOC_Os02g03030, LOC_Os11g01210, LOC_Os09g34330, LOC_Os10g41660, LOC_Os12g10690, LOC_Os03g57300,
LOC_Os02g22490, LOC_Os03g08810, LOC_Os06g06730, LOC_Os02g56740, LOC_Os08g02600, LOC_Os03g19690, LOC_Os01g59060, LOC_Os01g70310, LOC_Os01g70430, LOC_Os03g36910, LOC_Os12g39650, LOC_Os12g13850, LOC_Os07g08160, LOC_Os06g05750, LOC_Os05g02250, LOC_Os03g54170, LOC_Os01g09830, LOC_Os05g22630, LOC_Os09g19980, LOC_Os01g13080, LOC_Os08g27100, LOC_Os05g20050, LOC_Os01g53840, LOC_Os06g39650, LOC_Os02g44102,
LOC_Os12g04520, LOC_Os05g15370, LOC_Os04g56370, LOC_Os05g01190, LOC_Os05g01994, LOC_Os02g57330, LOC_Os02g03420, LOC_Os12g32960, LOC_Os03g21980, LOC_Os09g35690, LOC_Os07g19494, LOC_Os11g34750, LOC_Os06g22130, LOC_Os06g05240, LOC_Os08g26544, LOC_Os12g37519, LOC_Os02g39370, LOC_Os01g42130, LOC_Os03g63140, LOC_Os04g40490, LOC_Os02g05780, LOC_Os11g07510, LOC_Os04g17064, LOC_Os07g46440, LOC_Os06g45040,
LOC_Os07g10660, LOC_Os02g12850, LOC_Os09g25040, LOC_Os09g35960, LOC_Os02g29400, LOC_Os10g04020, LOC_Os08g43150, LOC_Os01g36390, LOC_Os05g37340, LOC_Os02g57170, LOC_Os04g39610, LOC_Os09g34000, LOC_Os08g01859, LOC_Os09g25370, LOC_Os10g42860, LOC_Os02g30600, LOC_Os01g56870, LOC_Os02g10370, LOC_Os07g32350, LOC_Os02g19430, LOC_Os06g09380, LOC_Os10g34071, LOC_Os01g53070, LOC_Os01g12310, LOC_Os05g34700,
LOC_Os04g42870, LOC_Os11g04060, LOC_Os01g61690, LOC_Os05g43060, LOC_Os05g13680, LOC_Os07g06440, LOC_Os10g26670, LOC_Os01g37800, LOC_Os01g53180, LOC_Os10g41190, LOC_Os08g08740, LOC_Os01g53060, LOC_Os07g12660, LOC_Os06g10570, LOC_Os01g16890, LOC_Os07g42170, LOC_Os01g54340, LOC_Os12g34340, LOC_Os11g37080, LOC_Os02g03230, LOC_Os08g20120, LOC_Os03g29830, LOC_Os06g02590, LOC_Os08g25390, LOC_Os01g25610,
LOC_Os12g43140, LOC_Os01g14320, LOC_Os11g44260, LOC_Os04g40850, LOC_Os04g55860, LOC_Os04g32460, LOC_Os01g07320, LOC_Os08g28700, LOC_Os03g48960, LOC_Os07g41564, LOC_Os03g16850, LOC_Os11g39670, LOC_Os02g46700, LOC_Os07g02460, LOC_Os11g20020, LOC_Os01g03660, LOC_Os03g21220, LOC_Os03g02544, LOC_Os01g21590, LOC_Os02g32570, LOC_Os05g41670, LOC_Os07g27180, LOC_Os12g34330, LOC_Os02g45920, LOC_Os04g40500,
LOC_Os01g41630, LOC_Os11g34460, LOC_Os07g48790, LOC_Os03g07350, LOC_Os02g56960, LOC_Os03g04169, LOC_Os05g04940, LOC_Os09g32430, LOC_Os04g56654, LOC_Os03g54091, LOC_Os02g57470, LOC_Os04g34030, LOC_Os06g43060, LOC_Os04g52560, LOC_Os04g30910, LOC_Os02g09500, LOC_Os07g38010, LOC_Os10g34180, LOC_Os10g22700, LOC_Os12g38630, LOC_Os05g39500, LOC_Os02g35220, LOC_Os06g15995, LOC_Os07g26740, LOC_Os06g12640,
LOC_Os06g10220, LOC_Os07g49020, LOC_Os09g21960, LOC_Os09g01620, LOC_Os11g26850, LOC_Os08g31670, LOC_Os01g49010, LOC_Os07g45360, LOC_Os02g36550, LOC_Os03g61600, LOC_Os05g41580, LOC_Os05g29676, LOC_Os09g18280, LOC_Os02g39170, ChrUn.fgenesh.gene.86, LOC_Os04g45750, LOC_Os07g30800, LOC_Os03g41612, LOC_Os09g38750, LOC_Os03g60400, LOC_Os08g42950, LOC_Os03g10200, LOC_Os12g31480, LOC_Os06g08500, LOC_Os02g09470,
LOC_Os09g37006, LOC_Os08g34960, LOC_Os04g41280, LOC_Os02g53450, LOC_Os01g13150, LOC_Os07g41710, LOC_Os03g16460, LOC_Os11g13710, LOC_Os03g18500, LOC_Os10g30870, LOC_Os08g43300, LOC_Os11g08980, LOC_Os02g17850, LOC_Os12g23150, LOC_Os11g10330, LOC_Os03g11720, LOC_Os01g63870, LOC_Os09g20820, LOC_Os09g08150, LOC_Os06g08380, LOC_Os08g03390, LOC_Os03g08140, LOC_Os03g16110, LOC_Os08g05480, LOC_Os08g33720,
LOC_Os04g17700, LOC_Os02g56014, LOC_Os05g49760, LOC_Os05g34110, LOC_Os03g29740, LOC_Os02g43480, LOC_Os06g12660, LOC_Os01g03070, LOC_Os03g10590, LOC_Os08g42540, LOC_Os10g38920, LOC_Os08g02390, LOC_Os09g27690, LOC_Os09g12150, LOC_Os01g03650, LOC_Os02g32540, LOC_Os06g44240, LOC_Os08g15450, LOC_Os08g38730, LOC_Os06g13090, LOC_Os02g28040, LOC_Os04g01530, LOC_Os07g34730, LOC_Os12g08210, LOC_Os11g37190,
LOC_Os03g21900, ChrSy.fgenesh.gene.80, LOC_Os10g39520, LOC_Os04g14370, LOC_Os03g02310, LOC_Os04g40380, LOC_Os05g38190, LOC_Os08g40030, LOC_Os09g27150, LOC_Os12g04000, LOC_Os08g12850, LOC_Os05g30790, LOC_Os03g26440, LOC_Os06g19730, LOC_Os08g14220, LOC_Os12g27994, LOC_Os08g22380, LOC_Os04g56320, LOC_Os12g12170, LOC_Os02g07740, LOC_Os01g51010, LOC_Os01g56640, LOC_Os10g25220, LOC_Os11g40140, LOC_Os03g57070,
LOC_Os11g37100, LOC_Os07g11440, LOC_Os07g12590, LOC_Os02g35590, LOC_Os03g20690, LOC_Os01g09510, LOC_Os08g33740, LOC_Os03g21490, LOC_Os07g26640, LOC_Os11g45250, LOC_Os01g56990, LOC_Os05g32330, LOC_Os07g28880, LOC_Os03g10224, LOC_Os03g24440, LOC_Os07g18050, LOC_Os03g04300, LOC_Os04g04300, LOC_Os03g03570, LOC_Os01g59090, LOC_Os10g26660, LOC_Os07g37570, LOC_Os05g08570, LOC_Os12g10200, LOC_Os01g10350,
LOC_Os06g39660, LOC_Os10g08230, LOC_Os05g45910, LOC_Os03g26791, LOC_Os06g49070, LOC_Os03g10410, LOC_Os05g41110, LOC_Os03g11770, LOC_Os05g09360, LOC_Os03g26260, LOC_Os12g33580, LOC_Os03g12300, LOC_Os02g17650, LOC_Os01g09560, LOC_Os03g58720, LOC_Os02g21870, LOC_Os02g46839, LOC_Os08g38250, LOC_Os05g06670, LOC_Os10g33770, LOC_Os04g01600, LOC_Os07g47580, LOC_Os01g67770, LOC_Os10g25200, LOC_Os05g07700,
LOC_Os03g01100, LOC_Os01g47100, LOC_Os12g07060, LOC_Os07g35870, LOC_Os05g33610, LOC_Os12g31840, LOC_Os11g03450, LOC_Os10g08950, LOC_Os01g70690, LOC_Os12g07980, LOC_Os05g41795, LOC_Os01g55020, LOC_Os01g12800, LOC_Os10g31790, LOC_Os02g17990, LOC_Os12g40130, LOC_Os08g44650, LOC_Os01g68800, LOC_Os08g25090, LOC_Os08g16600, LOC_Os05g49220, LOC_Os09g25460, LOC_Os04g43922, LOC_Os03g57750, LOC_Os11g03410,
LOC_Os08g29390, LOC_Os06g12030, LOC_Os01g49290, LOC_Os02g52770, LOC_Os04g44060, LOC_Os10g28330, LOC_Os06g18980, LOC_Os12g32180, LOC_Os06g45390, LOC_Os03g19375, LOC_Os01g04860, LOC_Os09g23370, LOC_Os01g45530, LOC_Os09g32240, LOC_Os11g13420, LOC_Os03g18510, LOC_Os01g61320, LOC_Os06g10800, LOC_Os04g24530, LOC_Os06g49640, LOC_Os06g02520, LOC_Os02g57050, LOC_Os11g02020, LOC_Os05g49030, LOC_Os01g57900,
LOC_Os05g04210, LOC_Os04g47590, LOC_Os06g42210, LOC_Os08g05140, LOC_Os03g19760, LOC_Os05g33900, LOC_Os01g47550, LOC_Os08g28870, LOC_Os07g38290, LOC_Os04g42880, LOC_Os03g02540, LOC_Os02g24636, LOC_Os03g57870, LOC_Os11g25030, LOC_Os03g56670, LOC_Os04g34670, LOC_Os03g07110, LOC_Os01g05140, LOC_Os12g05980, LOC_Os01g22990, LOC_Os02g57340, LOC_Os03g02730, LOC_Os05g32190, LOC_Os04g39970, LOC_Os02g48740,
LOC_Os06g23600, LOC_Os03g21710, LOC_Os02g29060, LOC_Os06g17880, LOC_Os01g40670, LOC_Os01g55799, LOC_Os07g41180, LOC_Os02g03190, LOC_Os12g13720, LOC_Os10g35050, LOC_Os03g03870, LOC_Os03g22330, LOC_Os06g30390, LOC_Os08g44660, LOC_Os01g18880, LOC_Os06g10420, LOC_Os01g07490, LOC_Os05g05730, LOC_Os09g04670, LOC_Os03g44820, LOC_Os03g51000, LOC_Os07g47420, LOC_Os05g49320, LOC_Os04g58700, LOC_Os12g37640,
LOC_Os12g41715, LOC_Os04g42030, LOC_Os03g33060, LOC_Os10g42710, LOC_Os12g41190, LOC_Os06g19460, LOC_Os08g14310, LOC_Os04g36850, LOC_Os02g19170, LOC_Os04g52580, LOC_Os03g38710, LOC_Os05g08420, LOC_Os01g34260, LOC_Os08g20610, LOC_Os08g44520, LOC_Os07g42395, LOC_Os09g30190, LOC_Os04g10370, LOC_Os06g45250, LOC_Os07g04530, LOC_Os11g20689, LOC_Os05g16250, LOC_Os08g32610, LOC_Os03g60690, LOC_Os02g21925,
LOC_Os02g55260, LOC_Os08g16570, LOC_Os05g05500, LOC_Os03g59650, LOC_Os03g52450, LOC_Os03g01960, LOC_Os01g40940, LOC_Os03g63690, LOC_Os02g38480, LOC_Os03g60910, LOC_Os09g28810, LOC_Os06g45670, LOC_Os03g39370, LOC_Os04g51900, LOC_Os04g54630, LOC_Os06g21010, LOC_Os03g55340, LOC_Os06g15600, LOC_Os07g40790, LOC_Os05g02730, LOC_Os06g08250, LOC_Os01g27880, LOC_Os08g41910, LOC_Os03g53270, LOC_Os08g14490,
LOC_Os06g30020, LOC_Os08g17110, LOC_Os04g36050, LOC_Os04g33300, LOC_Os06g46950, LOC_Os04g41020, LOC_Os07g28800, LOC_Os05g51080, LOC_Os04g53440, LOC_Os02g06440, LOC_Os01g67134, LOC_Os10g10500, LOC_Os10g26730, LOC_Os03g55490, LOC_Os09g38400, LOC_Os01g36460, LOC_Os01g36840, LOC_Os07g42950, LOC_Os12g05770, LOC_Os12g08150, LOC_Os01g10340, LOC_Os05g44390, LOC_Os01g58500, LOC_Os02g35060, LOC_Os05g06140,
LOC_Os06g07869, LOC_Os09g15320, LOC_Os10g31000, LOC_Os11g18940, LOC_Os12g38670, LOC_Os01g73790, LOC_Os06g37640, LOC_Os06g24370, LOC_Os01g61170, LOC_Os04g58720, LOC_Os03g58650, LOC_Os02g08350, LOC_Os02g56219, LOC_Os03g49210, LOC_Os04g35200, LOC_Os06g45660, LOC_Os08g38610, LOC_Os02g33460, LOC_Os03g59540, LOC_Os06g03720, LOC_Os03g24430, LOC_Os02g13330, LOC_Os01g67210, LOC_Os09g37910, LOC_Os04g53330,
LOC_Os06g50000, LOC_Os03g22460, LOC_Os10g30620, LOC_Os05g04850, LOC_Os03g49940, LOC_Os03g50780, LOC_Os01g68320, LOC_Os01g55960, LOC_Os03g15180, LOC_Os07g33670, LOC_Os09g20310, LOC_Os02g37862, LOC_Os01g43260, LOC_Os12g05430, LOC_Os11g06780, LOC_Os04g50212, LOC_Os05g13960, LOC_Os03g25450, LOC_Os10g31900, LOC_Os01g42140, LOC_Os07g40750, LOC_Os01g47480, LOC_Os04g46610, LOC_Os06g20440, LOC_Os08g06130,
LOC_Os11g43620, LOC_Os05g38000, LOC_Os06g11640, LOC_Os12g39070, LOC_Os05g32140, LOC_Os10g40060, LOC_Os03g10230, LOC_Os06g47270, LOC_Os08g02400, LOC_Os12g32250, LOC_Os02g04490, LOC_Os03g13770, LOC_Os04g01520, LOC_Os06g13070, LOC_Os03g15680, LOC_Os06g16290, LOC_Os10g41440, LOC_Os03g27290, LOC_Os03g15200, LOC_Os01g42990, LOC_Os10g41000, LOC_Os12g21870, LOC_Os06g50154, LOC_Os04g38480, LOC_Os02g34350,
LOC_Os03g57290, LOC_Os07g15670, LOC_Os03g54860, LOC_Os02g22780, LOC_Os01g55090, LOC_Os03g18470, LOC_Os02g55270, LOC_Os04g33080, LOC_Os03g21260, LOC_Os02g39320, LOC_Os10g19040, LOC_Os01g66560, LOC_Os04g43690, LOC_Os06g07350, LOC_Os03g14400, LOC_Os02g48360, LOC_Os03g17610, LOC_Os03g30800, LOC_Os03g62900, LOC_Os07g41190, LOC_Os04g43580, LOC_Os03g17920, LOC_Os01g62820, LOC_Os06g48750, LOC_Os06g07474,
LOC_Os11g44430, LOC_Os05g03020, LOC_Os03g22570, LOC_Os02g57580, LOC_Os04g59030, LOC_Os05g34070, LOC_Os01g61210, LOC_Os08g16310, LOC_Os02g57030

Regulon: LOC_Os08g45110 targets
Family: ERF
